L-threonine biosynthesis in Maledivibacter halophilus

Class: Amino-acid biosynthesis. Proteins placed by automatic annotation (unreviewed entries).

Sub-pathway: L-threonine from L-aspartate
Step 1 of 5: aspartate kinase (EC 2.7.2.4). Genes: SAMN02194393_02803 (A0A1T5LDS1), SAMN02194393_04432 (A0A1T5MCZ1), SAMN02194393_05291 (A0A1T5MSQ3)
  L-aspartate + ATP = 4-phospho-L-aspartate + ADP [RHEA:23776]
Step 2 of 5: aspartate-semialdehyde dehydrogenase (EC 1.2.1.11). Genes: asd (SAMN02194393_00806, A0A1T5IW07)
  L-aspartate 4-semialdehyde + phosphate + NADP(+) = 4-phospho-L-aspartate + NADPH + H(+) [RHEA:24284]
Step 3 of 5: homoserine dehydrogenase (EC 1.1.1.3). Genes: SAMN02194393_01889 (A0A1T5KK16), SAMN02194393_05513 (A0A1T5MX05)
  L-homoserine + NADP(+) = L-aspartate 4-semialdehyde + NADPH + H(+) [RHEA:15761]
Step 4 of 5: homoserine kinase (EC 2.7.1.39). Genes: thrB (SAMN02194393_01129, A0A1T5JDQ2)
  L-homoserine + ATP = O-phospho-L-homoserine + ADP + H(+) [RHEA:13985]
Step 5 of 5: threonine synthase (EC 4.2.3.1). Genes: SAMN02194393_01128 (A0A1T5JE92), SAMN02194393_05514 (A0A1T5MWN0)
  O-phospho-L-homoserine + H2O = L-threonine + phosphate [RHEA:10840]
